A KEGG organism pathway
Organism: Thermococcus pacificus (Prokaryotes > Archaea > Methanobacteriota > Thermococcus)
Genes are placed on KEGG's reference pathway by orthology. The organism may not use every step.

## Genes
- A3L08_05140: translation initiation factor IF-2 subunit alpha [K03237]
- A3L08_03920: translation initiation factor IF-2 subunit beta [K03238]
- A3L08_03570: translation initiation factor IF-2 subunit gamma [K03242]
- A3L08_07130: translation initiation factor IF-2B subunit alpha [K03680]
- A3L08_05025: tRNA-Met [K14230]
- A3L08_06370: tRNA-Met [K14230]
- A3L08_09080: tRNA-Met [K14230]
- A3L08_03165: thermosome subunit [K04077; EC 5.6.1.7]
- A3L08_07590: thermosome subunit [K04077; EC 5.6.1.7]

Name of this pathway: Integrated stress response (ISR) signaling pathway - Thermococcus pacificus
KEGG pathway tpaf04156
Class: Cellular Processes > Cell growth and death
